Nucleotides and nucleic acids in Lacinutrix himadriensis E4 9a
Subsystem of EMBL GEMs Lacinutrix himadriensis E4 9a, a genome-scale metabolic model of Lacinutrix himadriensis E4 9a. It holds 4 reactions and 4 genes.
The model file names no subsystems; reactions are grouped by the subsystem or pathway that their identifiers have in BiGG, VMH, KEGG or MetaCyc, so a group may be only a fragment of its pathway.

reaction | equation | compartment | EC | gene rule | PMID
3NUCLE1: 3  nucleotidase  3  AMP | H2O + 3'-AMP → Adenosine + Phosphate | cytosol | 3.1.3.6 | WP_055443539.1 | -
ADADir: Deoxycytidine kinase | ATP + Deoxycytidine → ADP + DCMP + H+ | cytosol | 2.7.1.145, 2.7.1.213, 2.7.1.74 | WP_055443668.1 | -
DINSK: Deoxyinosine kinase | ATP + Deoxyinosine → ADP + DIMP | cytosol | - | WP_055443714.1 | -
PRAIS_1: Phosphoribosylaminoimidazole synthetase | ATP + 2-(Formamido)-N1-(5-phospho-D-ribosyl)acetamidine → ADP + 5-amino-1-(5-phospho-D-ribosyl)imidazole + H+ + Phosphate | cytosol | 6.3.3.1 | WP_055445511.1 | -

Genes: WP_055443539.1, WP_055443668.1, WP_055443714.1, WP_055445511.1